A KEGG organism pathway
Organism: Vibrio natriegens (Prokaryotes > Bacteria > other Gammaproteobacteria > Vibrio)
Projected from a reference pathway through KEGG orthologs, so not all of it need apply to this organism.
Only part of this genome's gene assignments is listed here.

Interactions and regulation (reference wiring, genes placed by orthology):
  Key: -> activation, -| inhibition, => induced expression, =| repressed expression, --- binding, -+- dissociation, ..> indirect effect, -/- lost interaction, ... state change.
  PN96_00490 [rpoN] -| PN96_01115 [rpoS]
  PN96_01115 [rpoS] =| PN96_03285 [luxO]
  PN96_01050 [barA] -> sirA (phosphorylation)
  PN96_01245 [luxS] is linked to PN96_17980 [luxQ] via AI-2
  PN96_09525 [crr]/PN96_03555 [ptsG] -> cyaA

Genes:
  cysE (PN96_14415): serine acetyltransferase [K00640; EC 2.3.1.30]
  PN96_18705: phenylacetate--CoA ligase [K01912; EC 6.2.1.30]
  PN96_02685: RNA polymerase sigma 70 [K02405]
  PN96_12695: general secretion pathway protein GspE [K02454; EC 7.4.2.8]
  PN96_09525: PTS system glucose-specific transporter subunit IIA [K02777; EC 2.7.1.-]
  PN96_03555: PTS glucose transporter subunit IIBC [K02779; EC 2.7.1.199]
  PN96_01115: RNA polymerase sigma factor RpoS [K03087]
  PN96_00490: RNA polymerase factor sigma-54 [K03092]
  PN96_14180: Fis family transcriptional regulator [K03557]
  cyaA (PN96_13870): adenylate cyclase [K05851; EC 4.6.1.1]
  PN96_01245: S-ribosylhomocysteinase [K07173; EC 4.4.1.21]
  PN96_13935: histidine kinase [K07181; EC 3.1.4.52]
  PN96_01050: histidine kinase [K07678; EC 2.7.13.3]
  sirA (PN96_03980): two-component system, NarL family, invasion response regulator UvrY [K07689]
  PN96_01590: membrane protein [K08720]
  PN96_17980: ATPase [K10909; EC 2.7.13.3, 3.1.3.-]
  PN96_03285: ATPase AAA [K10912]
  PN96_19855: chemotaxis protein CheY [K10916; EC 2.7.13.3, 3.1.3.-]
  PN96_00365: MSHA biogenesis protein MshC [K10926]
  PN96_02585: histidine kinase [K10942; EC 2.7.13.3]
  PN96_14995: capsular biosynthesis protein [K16554; EC 2.7.10.3]
  PN96_14985: capsular biosynthesis protein [K20920]
  PN96_03395: diguanylate cyclase [K20955; EC 2.7.7.65]
  PN96_16500: diguanylate cyclase [K20956; EC 2.7.7.65]
  PN96_20665: diguanylate cyclase [K20962; EC 3.1.4.52]
  PN96_01695: c-di-GMP phosphodiesterase [K20965; EC 3.1.4.52]
  PN96_19680: diguanylate phosphodiesterase [K20966; EC 3.1.4.52]
  PN96_14990: capsular biosynthesis protein [K20988]

Name of this pathway: Biofilm formation - Vibrio cholerae - Vibrio natriegens
KEGG pathway vna05111
Class: Cellular Processes > Cellular community - prokaryotes
